One subsystem of EMBL GEMs Cucumibacter marinus DSM 18995, a genome-scale metabolic model of Cucumibacter marinus DSM 18995: 6 reactions and 9 genes.
The model file names no subsystems; reactions are grouped by the subsystem or pathway that their identifiers have in BiGG, VMH, KEGG or MetaCyc, so a group may be only a fragment of its pathway.

1. Methylglyoxal synthase, EC 4.2.3.3
   Dihydroxyacetone phosphate => Methylglyoxal + Phosphate  (cytosol)
   Genes: WP_035872552.1 (can also be spontaneous)

2. Aldose reductase (methylglyoxal), EC 1.1.1.-
   H+ + Methylglyoxal + Nicotinamide adenine dinucleotide phosphate - reduced => Acetol + Nicotinamide adenine dinucleotide phosphate  (cytosol)
   Genes: WP_029040697.1 or WP_029041871.1 or WP_029042257.1

3. D-Lactaldehyde:NAD+ 1-oxidoreductase, EC 1.1.1.79
   H+ + Methylglyoxal + Nicotinamide adenine dinucleotide - reduced => D-Lactaldehyde + Nicotinamide adenine dinucleotide  (cytosol)
   Genes: WP_051332699.1

4. L-Lactaldehyde:NADP+ 1-oxidoreductase, EC 1.2.1.49
   H+ + Methylglyoxal + Nicotinamide adenine dinucleotide phosphate - reduced => L-Lactaldehyde + Nicotinamide adenine dinucleotide phosphate  (cytosol)
   Genes: WP_029041818.1

5. Lactoylglutathione lyase, EC 4.4.1.5
   Reduced glutathione + Methylglyoxal => (R)-S-Lactoylglutathione  (cytosol)
   Genes: WP_029040184.1

6. Hydroxyacylglutathione hydrolase, EC 3.1.2.6
   H2O + (R)-S-Lactoylglutathione => Reduced glutathione + H+ + D-Lactate  (cytosol)
   Genes: WP_035873063.1 or WP_051332639.1

Genes: WP_029040697.1, WP_029041871.1, WP_029042257.1, WP_035873063.1, WP_051332639.1, WP_051332699.1, WP_029041818.1, WP_029040184.1, WP_035872552.1

Subsystem: Methylglyoxal Metabolism